Organism: Vibrio proteolyticus NBRC 13287. Proteins placed by automatic annotation (unreviewed entries).

Member: glycine hydroxymethyltransferase (EC 2.1.2.1). Genes: glyA (VPR01S_13_00430, U3BF96), glyA (VPR01S_02_00040, U3BGD3)
  (6R)-5,10-methylene-5,6,7,8-tetrahydrofolate + glycine + H2O = (6S)-5,6,7,8-tetrahydrofolate + L-serine [RHEA:15481]
Member: methylenetetrahydrofolate reductase (NADH) (EC 1.5.1.54); methylenetetrahydrofolate reductase [NAD(P)H] (EC 1.5.1.20). Genes: metF (VPR01S_04_01710, U2ZFU6)
  (6S)-5-methyl-5,6,7,8-tetrahydrofolate + NAD(+) = (6R)-5,10-methylene-5,6,7,8-tetrahydrofolate + NADH + H(+) [RHEA:19821]
Member: formate--tetrahydrofolate ligase (EC 6.3.4.3). Genes: fhs (VPR01S_07_02060, U3A246)
  (6S)-5,6,7,8-tetrahydrofolate + formate + ATP = (6R)-10-formyltetrahydrofolate + ADP + phosphate [RHEA:20221]
Member: methenyltetrahydrofolate cyclohydrolase (EC 3.5.4.9); methylenetetrahydrofolate dehydrogenase (NADP(+)) (EC 1.5.1.5). Genes: folD (VPR01S_02_02270, U2ZE39)
  (6R)-5,10-methenyltetrahydrofolate + H2O = (6R)-10-formyltetrahydrofolate + H(+) [RHEA:23700]
  (6R)-5,10-methylene-5,6,7,8-tetrahydrofolate + NADP(+) = (6R)-5,10-methenyltetrahydrofolate + NADPH [RHEA:22812]

Pathway: tetrahydrofolate interconversion (one-carbon metabolism) in Vibrio proteolyticus NBRC 13287.
